Hyaluronan biosynthesis in Dryoscopus gambensis

Class: Glycan biosynthesis. Proteins placed by automatic annotation (unreviewed entries).

Member: hyaluronan synthase (EC 2.4.1.212). Genes: Has2 (DRYGAM_R04854, A0A851DY45)
  N-acetyl-beta-D-glucosaminyl-(1->4)-[hyaluronan](n) + UDP-alpha-D-glucuronate = [hyaluronan](n+1) + UDP + H(+) [RHEA:12528]
  [hyaluronan](n) + UDP-N-acetyl-alpha-D-glucosamine = N-acetyl-beta-D-glucosaminyl-(1->4)-[hyaluronan](n) + UDP + H(+) [RHEA:20465]
